Pyruvate fermentation to lactate in Senegalimassilia faecalis

Class: Fermentation. Proteins placed by automatic annotation (unreviewed entries).

Sub-pathway: (S)-lactate from pyruvate
Step 1 of 1: L-lactate dehydrogenase (EC 1.1.1.27). Genes: ldh (ET524_04885, A0A4Q2K1M5)
  (S)-lactate + NAD(+) = pyruvate + NADH + H(+) [RHEA:23444]
